Organism: Chryseobacterium taiwanense. Proteins placed by automatic annotation (unreviewed entries).

Sub-pathway: UDP from UMP (UMPK route)
Step 1 of 1: UMP kinase (EC 2.7.4.22). Genes: pyrH (RM51_10185, A0A0B4CP11)
  UMP + ATP = UDP + ADP [RHEA:24400]

Sub-pathway: CTP from UDP
Step 2 of 2: CTP synthase (glutamine hydrolyzing) (EC 6.3.4.2). Genes: pyrG (RM51_12085, A0A0B4DDZ2)
  UTP + L-glutamine + ATP + H2O = CTP + L-glutamate + ADP + phosphate + 2 H(+) [RHEA:26426]
  UTP + NH4(+) + ATP = CTP + ADP + phosphate + 2 H(+) [RHEA:16597]
  L-glutamine + H2O = L-glutamate + NH4(+) [RHEA:15889]

Pathway: CTP biosynthesis via de novo pathway (pyrimidine metabolism) in Chryseobacterium taiwanense.
